Phka2
Organism: Mus musculus (translated from human by orthology)
Evidence: text mining, prediction, high-throughput screens or automatic expansion of pathway diagrams; not curated as such by hand
Identifier: Q8BWJ3
Protein name: Phosphorylase b kinase regulatory subunit alpha, liver isoform

Text-mined or predicted regulation:
Transcription factors without a cited paper, each regulates transcription of Phka2: Ctcf, E2f1, E2f4, Egr1, Ets1, Foxa1, Gata2, Gata3, Hnf4a, Mitf, Spi1, Stat1, Tfap2c [PAZAR, DoRothEA confidence D]; Hmgn3, Klf3, Six5, Thap11 [ReMap, DoRothEA confidence D]